AMP biosynthesis via de novo pathway in Phocaeicola coprocola

Class: Purine metabolism. Proteins placed by automatic annotation (unreviewed entries).

Sub-pathway: AMP from IMP
Step 1 of 2: adenylosuccinate synthase (EC 6.3.4.4). Genes: purA (DWY20_07805, A0A412GNM9)
  IMP + L-aspartate + GTP = N(6)-(1,2-dicarboxyethyl)-AMP + GDP + phosphate + 2 H(+) [RHEA:15753]
Step 2 of 2: adenylosuccinate lyase (EC 4.3.2.2). Genes: DWY20_00100 (A0A412GZV7)
  N(6)-(1,2-dicarboxyethyl)-AMP = fumarate + AMP [RHEA:16853]
  (2S)-2-[5-amino-1-(5-phospho-beta-D-ribosyl)imidazole-4-carboxamido]succinate = 5-amino-1-(5-phospho-beta-D-ribosyl)imidazole-4-carboxamide + fumarate [RHEA:23920]
